Macrophage-stimulating protein (MSP) signaling
Organism: Bos taurus. WikiPathways WP5353.
This pathway was inferred from Homo sapiens pathway WP5353.gpml (WP5353_r134870) with a 90.0% conversion rate.
Classified as: breast cancer pathway; cancer pathway; ovarian disease; prostate cancer; ovarian cancer; endometrial cancer; osteoblast; breast cancer

A network map of macrophage-stimulating protein (MSP) signaling

Interactions (the order is not curated; it follows the arrows of the diagram):
1. MST1R {Y1353, Y1360} leads to PIK3R1 {P}
2. MST1R {Y1353, Y1360} leads to PLCG1 {P}
3. MST1R {Y1353, Y1360} leads to SHC1 {P}
4. MST1R {Y1353, Y1360} leads to GRB2 {P}
5. MST1 -- none
6. MST1R {Y1238, Y1239} leads to PIK3R1
7. MST1R {Y1238, Y1239} leads to SRC {Y419} (dashed line)
8. MST1R {Y1238, Y1239} leads to RAF1 {S338} (dashed line)
9. MST1R {Y1238, Y1239} leads to PLCG1 {Y783} (dashed line)
10. MST1R {Y1238, Y1239} leads to PRKCB {S661} + NDRG1 {T346} + HSPB1 {S82} (dashed line)
11. MST1R {Y1238, Y1239} leads to RPS6KA1 {T573} + ELK1 {S383} (dashed line)
12. MST1R {Y1238, Y1239} -> (COL4A1, PDCD4) (transcription/translation) (dashed line)
13. PIK3R1 leads to AKT1 {T308, S473} (dashed line)
14. AKT1 {T308, S473} leads to MTOR {S2448} (dashed line)
15. MTOR {S2448} leads to RPS6KB1 {T412} (dashed line)
16. RPS6KB1 {T412} leads to PDCD4 {S457} (dashed line)
17. RPS6KB1 {T412} leads to RPS6 {S240, S244, S236, S235} (dashed line)
18. RAF1 {S338} leads to MAPK1 {T185, Y187} (dashed line)
19. MST1R leads to PDPK1 {S241} (dashed line)
20. MST1R leads to AKT1 {T308, S473} (dashed line)
21. MST1R leads to SMAD2 {S467, S465} (dashed line)
22. MST1R -> (ZEB1, SNAI2, ZEB2) (transcription/translation) (dashed line)
23. MST1R -> (MMP9, IL1B, TNF) (transcription/translation)
24. MST1R -> (IL10, MMP9, IL1B, MST1R) (transcription/translation)
25. MST1R leads to extracellular region (dashed line)
26. MST1R leads to Superoxide production (dashed line)
27. MST1R leads to NFKB1 (dashed line)
28. NFKB1 leads to NFKB1 (dashed line)
29. MST1R {Y1239, Y1238} leads to PIK3R1
30. MST1R {Y1239, Y1238} leads to RAF1 {S338} (dashed line)
31. MST1R {Y1239, Y1238} -> DUSP4 (transcription/translation) (dashed line)
32. PIK3R1 leads to AKT1 {S473, T308} (dashed line)
33. AKT1 {S473, T308} leads to RPS6 {S236, S235, S244, S240} (dashed line)
34. MST1R leads to AKT1 {P} (dashed line)
35. MST1R leads to MAPK1 {P} (dashed line)
36. MST1R leads to MAPK14 {P} (dashed line)
37. MST1R leads to STAT3 {P} (dashed line)
38. MST1R -> IF1DA6 (transcription/translation) (dashed line)
39. MST1R -> (IL6, CXCL2, CXCL10) (transcription/translation) (dashed line)
40. MST1R leads to MAPK8 {P} (dashed line)
41. MST1R leads to STAT1 {P} (dashed line)
42. MAPK3 {P} -> (SOCS1, SOCS3) (transcription/translation) (dashed line)
43. SMAD3 {S423, S425} -> (CDH2, CDH1) (transcription/translation) (dashed line)
44. MAPK3 {P} -> (EGR1, FOS, NR4A1, DUSP1, DUSP6) (transcription/translation) (dashed line)
45. SMAD3 {Y705} -> (SOCS1, SOCS3) (transcription/translation) (dashed line)
46. CY <-> NU
47. none -- Ligand
48. WNT10B -- none
49. FZD1 leads to CTNNB1 (dashed line)
50. CTNNB1 leads to CTNNB1 (dashed line)
51. MST1R {P} leads to GAB1 {Y627} (dashed line)
52. GAB1 {Y627} leads to SRC {Y419} (dashed line)
53. GAB1 {Y627} -> (CLDN5, OCLN, TJP1) (transcription/translation) (dashed line)
54. SRC {Y419} leads to CTNNB1 (dashed line)
55. MST1R leads to MAPK1 {T185, Y187} (dashed line)
56. MST1R leads to CTNNB1 (dashed line)
57. MST1R leads to SRC {Y419} (dashed line)
58. MST1R leads to SMAD2 {S465, S467} (dashed line)
59. MST1R -> SMAD6 (transcription/translation) (dashed line)
60. SRC {Y419} -> (IGF1R, FGFR1, FLT1, KDR, PDGFRA, PDGFRB) (transcription/translation) (dashed line)
61. SRC {Y419} -> (CDH2, VIM, TGFB1, ACTA2, FN1, CDH1) (transcription/translation) (dashed line)
62. MST1R leads to ABL1 {P}
63. MST1R leads to AKT1 (dashed line)
64. MST1R leads to MAPK1 {Y187, T185} (dashed line; PMID 23542172)
65. MST1R -> CLDN1 (transcription/translation) (dashed line; PMID 18204077)
66. ABL1 {P} leads to CRKL {Y207}
67. ABL1 {P} leads to PCNA {Y211} (dashed line; PMID 23542172)
68. AKT1 leads to AKT1 {P} (dashed line)
69. AKT1 {P} -> MST1R (transcription/translation) (dashed line)
70. MST1R leads to MAPK1 {Y187, T185} (dashed line)
71. MST1R leads to SMAD1 {S463, S465} (dashed line)
72. MST1R -> IBSP (transcription/translation) (dashed line)
73. MST1R leads to AKT1 {S473} (dashed line)
74. MST1R leads to PRKAA2 {T172, P} (dashed line)
75. PRKAA2 {T172, P} leads to ACACA {P} (dashed line)
76. PRKAA2 {T172, P} -> NR0B2 (transcription/translation) (dashed line; PMID 19720831)
77. ACACA {P} -> (KLK15, CPT1A, PPARGC1A) (transcription/translation) (dashed line)
78. MAPK3 {Y204, T202} -> DEK (transcription/translation) (dashed line)
79. DEK -> WNT10B (transcription/translation)
80. WNT10B leads to WNT10B (dashed line)
81. MAPK3 {T202, Y204} -> (SLPI, BGLAP, SP7) (transcription/translation) (dashed line)
82. EC <-> CY (dashed line)
83. CY <-> NU (dashed line)
84. MST1R {Y1353, Y1360} leads to MAPK1 {P} (dashed line)
85. MST1R {Y1353, Y1360} leads to MAPK8 {P} (dashed line)
86. MST1R leads to PI3K (dashed line)
87. MST1R leads to SRC (dashed line)
88. MST1R leads to MAP2K1 (dashed line)
89. MST1R leads to PTK2 (dashed line)
90. MST1R inhibits PARP1 {PC} (dashed line)
91. PI3K leads to AKT1 (dashed line)
92. MST1R leads to TP53 {S392, S15, S46} + JUN {P} (dashed line)
93. AKT1 {T308, S473} leads to MTOR {P} (dashed line)
94. MTOR {P} leads to RPS6KB1 {T412, S447, T444} (dashed line)
95. MST1R -> (CXCL5, CXCL1, VEGFA) (transcription/translation) (dashed line)
96. MST1R leads to RPS6KA3 (dashed line)
97. RPS6KA3 -> (CDH1, VIM) (transcription/translation) (dashed line)
98. MST1R leads to SMAD9 {S465, S467} (dashed line)
99. MST1R -> (ZEB2, VIM, CDH1) (transcription/translation) (dashed line)
100. AKT1 {S473} leads to GSK3B {S9} (dashed line)
101. GSK3B {S9} leads to CTNNB1 (dashed line)
102. CTNNB1 -> SIX1 (transcription/translation) (dashed line)
103. SIX1 -> (SLC2A1, LDHA, HK2) (transcription/translation) (dashed line)
104. MAPK3 {T202, Y204} -> CDH1 (transcription/translation) (dashed line)
105. MAP2K2 leads to MAPK1 (dashed line)
106. MAPK3 {P} leads to RPS6KA4 {P} (dashed line)
107. MAPK3 {P} leads to RPS6KA5 {P} (dashed line)
108. MAPK3 leads to MAPK1 (dashed line)
109. RELA -> CXCL8 (transcription/translation) (dashed line)
110. MST1R <=> ITGB1
111. MST1R leads to PTK2 {Y397} (dashed line)
112. CY leads to NU
113. NU leads to CY
114. MST1R {pY} leads to PTEN {S380}
115. MST1R {pY} leads to MAPK1 {Y187, T185} (dashed line)
116. PTEN {S380} leads to MST1R {pY}
117. PTEN {S380} leads to AKT1 {S473} (dashed line)
118. AKT1 {S473} leads to MTOR {S2448} (dashed line)

Also drawn, without a connecting line: TNF [extracellular region]; IL10 [extracellular region]; CCL2 [extracellular region]; IL1B [extracellular region]; CSF2 [extracellular region]; CSF3 [extracellular region]; MAPK9 {P}; MAPK3 {Y204, T202}; MAPK3 {T202, Y204}; MMP9; IL10; EGR1; IL6; IL1B; SOCS1; FOS; CXCL2; TNF; SOCS3; NR4A1; CXCL10; MST1R; DUSP1; ZEB2; CDH1; SNAI2; CDH2; DUSP6; ZEB1; COL4A1; PDCD4; MAPK3 {P}; SMAD3 {S423, S425}; SMAD5 {S463, S465}; SMAD9 {S465, S467}; CLDN5; OCLN; TJP1; IGF1R; SLPI; KLK15; FGFR1; VIM; BGLAP; CPT1A; SP7; FLT1; TGFB1; PPARGC1A; KDR; ACTA2; PDGFRA; FN1; PDGFRB; Gastric cancer; Mesothelioma; Pancreatic cancer; Prostate cancer; Endometrial cancer; SMAD5 {S465, S463}; CXCL5; CXCL1; LDHA; HK2; VEGFA; SLC2A1

Genes and proteins (110): MST1, MAPK1, MST1R, MAPK3, SRC, PLCG1, AKT1, MTOR, RPS6KB1, PDCD4, RPS6KA1, RPS6, COL4A1, PCNA, ABL1, WNT10B, DEK, FZD1, CTNNB1, CLDN1, SMAD2, SMAD3, PDPK1, ZEB1, SNAI2, ZEB2, CDH2, CDH1, RPS6KA3, VIM, PTEN, GSK3B, SLC2A1, LDHA, HK2, SMAD9, SMAD5, SMAD1, JUN, RPS6KA4, TP53, RPS6KA5, SLPI, BGLAP, IBSP, SP7, IL10, MMP9, IL1B, TNF, PRKAA2, ACACA, KLK15, CPT1A, PPARGC1A, PTK2, ACTA2, NFKB1, MAPK8, MAPK9, MAPK14, SMAD6, IGF1R, FGFR1, FLT1, KDR, PDGFRA, PDGFRB, TGFB1, FN1, STAT1, SOCS1, SOCS3, NR0B2, STAT3, EGR1, FOS, NR4A1, DUSP1, DUSP6, IL6, CXCL2, CXCL10, GAB1, CLDN5, OCLN, TJP1, PIK3R1, SHC1, GRB2, PRKCB, HSPB1, RAF1, NDRG1, ELK1, DUSP4, CRKL, RELA, CXCL8, CXCL5, VEGFA, SIX1, MAP2K1, MAP2K2, PARP1, ITGB1, CSF2, CCL2, CSF3, IF1DA6

Diagram labels: Inflammation and innate immunity; Ovarian cancer; Breast cancer; Cytokine secretion from FVB and C57Bl6 mice peritoneal macrophages; sf-RON overexpression; RON overexpression; Cytokine secretion in healthy smoker alveolar macrophages and MDMs; TGF-beta pathway; In healthy smoker alveolar macrophages and MDMs; MDM Cells; Differentiated U937 Cells; Regulation of M1/M2 macrophage phenotype; Ant-inflammatory response in human monocytoid cells; In primary and metastatic tumors and ER+ cells and HCC-1143 cells; Cigarette smoke toxicity; Regulation of IFN-gamma signaling; Cancer initiation, progression & EMT; Inhibitory effects on systemic innate immunity; Cancer metastasis; Osteoblast differentiation; Blood brain barrier; In T47D cells; Cell Migration; Genetically susceptible MSP variant (p.R703C) to Crohn's disease and ulcerative colitis; Kidney fibrosis & Epithelial-mesenchymal transition; Preservation of blood brain barrier integrity in intracerebral hemorrhage; Cell proliferation, invasion & metastasis; Regulation of non-alcoholic steatohepatitis; Regulation of hepatic gluconegenesis; Other types of cancers; Cell cycle regulation; RON Overexpression; Epithelial-mesenchymal transition; Cell adhesion / motility; DU145 & PC-3 cells; Cell proliferation & anti-apoptosis; Regulation of tumor angiogenesis; Cell proliferation & glucose metabolism; Cell proliferation, migration, invasion & EMT
Literature for components:
- MST1: PMID 30456298
- MAPK1 {T185, Y187}: PMID 30456298
- MST1R {Y1238, Y1239}: PMID 30456298
- MAPK3 {Y204, T202}: PMID 30456298
- SRC {Y419}: PMID 30456298
- PLCG1 {Y783}: PMID 30456298
- AKT1 {T308, S473}: PMID 30456298
- MTOR {S2448}: PMID 30456298
- RPS6KB1 {T412}: PMID 30456298
- PDCD4 {S457}: PMID 30456298
- RPS6KA1 {T573}: PMID 30456298
- RPS6 {S240, S244, S236, S235}: PMID 30456298
- COL4A1: PMID 30456298
- MST1: PMID 23542172, 18204077, 24388747
- MST1R: PMID 23542172, 18204077, 24388747
- PCNA {Y211}: PMID 23542172
- ABL1 {P}: PMID 23542172
- AKT1 {P}: PMID 24388747
- MST1R: PMID 24388747
- MST1R: PMID 24954505
- MST1: PMID 24954505
- WNT10B: PMID 24954505
- DEK: PMID 24954505
- FZD1: PMID 24954505
- CTNNB1: PMID 24954505
- CLDN1: PMID 18204077
- MST1: PMID 21619683
- MST1R: PMID 21619683
- MST1R: PMID 27551332
- SMAD2 {S467, S465}: PMID 27551332
- SMAD3 {S423, S425}: PMID 27551332
- PDPK1 {S241}: PMID 27551332
- AKT1 {T308, S473}: PMID 27551332
- ZEB1: PMID 27551332
- SNAI2: PMID 27551332
- ZEB2: PMID 27551332
- CDH2: PMID 27551332
- CDH1: PMID 27551332
- RPS6KA3: PMID 21619683
- CDH1: PMID 21619683
- VIM: PMID 21619683
- MST1R {pY}: PMID 28388571
- PTEN {S380}: PMID 28388571
- MTOR {S2448}: PMID 28388571
- AKT1 {S473}: PMID 28388571
- MAPK1 {Y187, T185}: PMID 28388571
- MAPK3 {Y204, T202}: PMID 28388571
- MST1R: PMID 19838218
- MST1R: PMID 32399910
- AKT1 {S473}: PMID 32399910
- GSK3B {S9}: PMID 32399910
- CTNNB1: PMID 32399910
- SLC2A1: PMID 32399910
- LDHA: PMID 32399910
- HK2: PMID 32399910
- MST1R: PMID 34712728
- SMAD9 {S465, S467}: PMID 34712728
- SMAD5 {S465, S463}: PMID 34712728
- SMAD1 {S463, S465}: PMID 34712728
- ZEB2: PMID 34712728
- VIM: PMID 34712728
- CDH1: PMID 34712728
- MST1: PMID 30863365
- MST1R: PMID 30863365
- AKT1 {T308, S473}: PMID 30863365
- MTOR {P}: PMID 30863365
- RPS6KB1 {T412, S447, T444}: PMID 30863365
- JUN {P}: PMID 30863365
- MAPK3 {P}: PMID 30863365
- MAPK1 {P}: PMID 30863365
- RPS6KA4 {P}: PMID 30863365
- TP53 {S392, S15, S46}: PMID 30863365
- RPS6KA5 {P}: PMID 30863365
- MST1: PMID 33317230
- MST1R: PMID 33317230
- MAPK1 {Y187, T185}: PMID 33317230
- MAPK3 {T202, Y204}: PMID 33317230
- SMAD1 {S463, S465}: PMID 33317230
- SMAD5 {S463, S465}: PMID 33317230
- SMAD9 {S465, S467}: PMID 33317230
- SLPI: PMID 33317230
- BGLAP: PMID 33317230
- IBSP: PMID 33317230
- SP7: PMID 33317230
- MST1: PMID 24409221
- MST1R: PMID 24409221
- AKT1 {S473}: PMID 24409221
- MST1: PMID 15929040
- MST1R: PMID 15929040
- IL10: PMID 15929040
- MMP9: PMID 15929040
- IL1B: PMID 15929040
- TNF: PMID 15929040
- MST1: PMID 27609031
- MST1R: PMID 27609031
- PRKAA2 {T172, P}: PMID 27609031, 19720831
- ACACA {P}: PMID 27609031
- KLK15: PMID 27609031
- CPT1A: PMID 27609031
- PPARGC1A: PMID 27609031
- MST1: PMID 10688668
- MST1R: PMID 10688668
- PTK2: PMID 10688668
- AKT1: PMID 10688668
- SRC: PMID 10688668
- MAPK3: PMID 10688668
- MST1: PMID 16633352
- MST1R: PMID 17588532
- MAPK1 {Y187, T185}: PMID 17588532
- MAPK3 {T202, Y204}: PMID 17588532
- CDH1: PMID 17588532
- ACTA2: PMID 17588532
- MST1R: PMID 16633352
- NFKB1: PMID 16633352
- TNF: PMID 16633352
- IL1B: PMID 16633352
- IL10: PMID 16633352
- MST1R: PMID 31690042
- SRC {Y419}: PMID 31690042
- SMAD2 {S465, S467}: PMID 31690042
- SMAD3 {S423, S425}: PMID 31690042
- MAPK1 {P}: PMID 31690042
- MAPK3 {P}: PMID 31690042
- MAPK8 {P}: PMID 31690042
- MAPK9 {P}: PMID 31690042
- MAPK14 {P}: PMID 31690042
- SMAD6: PMID 31690042
- IGF1R: PMID 31690042
- FGFR1: PMID 31690042
- FLT1: PMID 31690042
- KDR: PMID 31690042
- PDGFRA: PMID 31690042
- PDGFRB: PMID 31690042
- CDH2: PMID 31690042
- VIM: PMID 31690042
- TGFB1: PMID 31690042
- ACTA2: PMID 31690042
- FN1: PMID 31690042
- CDH1: PMID 31690042
- MST1: PMID 18684919
- MST1R: PMID 18684919
- SMAD3 {Y705}: PMID 18684919
- STAT1 {P}: PMID 18684919
- MAPK1 {P}: PMID 18684919
- MAPK3 {P}: PMID 18684919
- MAPK8 {P}: PMID 18684919
- MAPK9 {P}: PMID 18684919
- MAPK14 {P}: PMID 18684919
- SOCS1: PMID 18684919
- SOCS3: PMID 18684919
- NR0B2: PMID 19720831
- MST1: PMID 10222149
- MST1R: PMID 10222149
- PTK2 {Y397}: PMID 10222149
- MST1R: PMID 23817579
- STAT3 {P}: PMID 23817579
- AKT1 {P}: PMID 23817579
- MAPK1 {P}: PMID 23817579
- MAPK3 {P}: PMID 23817579
- MAPK14 {P}: PMID 23817579
- EGR1: PMID 23817579
- FOS: PMID 23817579
- NR4A1: PMID 23817579
- DUSP1: PMID 23817579
- DUSP6: PMID 23817579
- IL6: PMID 23817579
- CXCL2: PMID 23817579
- CXCL10: PMID 23817579
- MST1: PMID 30380151
- MST1R {P}: PMID 30380151
- GAB1 {Y627}: PMID 30380151
- CTNNB1: PMID 30380151
- CLDN5: PMID 30380151
- OCLN: PMID 30380151
- TJP1: PMID 30380151
- MST1: PMID 8918464
- MST1R {Y1353, Y1360}: PMID 8918464
- MAPK1 {P}: PMID 8918464
- MAPK8 {P}: PMID 8918464
- PLCG1 {P}: PMID 8918464
- PIK3R1 {P}: PMID 8918464
- SHC1 {P}: PMID 8918464
- GRB2 {P}: PMID 8918464
- PRKCB {S661}: PMID 30456298
- HSPB1 {S82}: PMID 30456298
- RAF1 {S338}: PMID 30456298
- NDRG1 {T346}: PMID 30456298
- ELK1 {S383}: PMID 30456298
- DUSP4: PMID 30456298
- MST1R {Y1239, Y1238}: PMID 30456298
- PIK3R1: PMID 30456298
- AKT1 {S473, T308}: PMID 30456298
- RPS6 {S236, S235, S244, S240}: PMID 30456298
- MAPK3 {T202, Y204}: PMID 30456298
- PDCD4: PMID 30456298
- MAPK1 {T185, Y187}: PMID 24954505
- MAPK3 {Y204, T202}: PMID 24954505
- MAPK1 {Y187, T185}: PMID 23542172
- MAPK3 {T202, Y204}: PMID 23542172
- CRKL {Y207}: PMID 23542172
- AKT1: PMID 24388747
- NFKB1: PMID 19838218
- RELA: PMID 19838218
- CXCL8: PMID 19838218
- CXCL5: PMID 19838218
- CXCL1: PMID 19838218
- VEGFA: PMID 19838218
- SIX1: PMID 32399910
- SRC {Y419}: PMID 30380151
- MAP2K1: PMID 10688668
- MAPK1: PMID 10688668
- MAP2K2: PMID 10688668
- PARP1 {PC}: PMID 10688668
- ITGB1: PMID 10222149
- IL10: PMID 23817579
- CSF2: PMID 23817579
- CCL2: PMID 23817579
- CSF3: PMID 23817579
- IF1DA6: PMID 23817579
References:
- Yu Q et al. (2021) RON Mediates Tumor-Promoting Effects in Endometrial Adenocarcinoma. Biomed Res Int. PMID 34712728
- Danilkovitch A et al. (1999) Macrophage stimulating protein-induced epithelial cell adhesion is mediated by a PI3-K-dependent, but FAK-independent mechanism. Exp Cell Res. PMID 10222149
- Park JS et al. (2019) RON Receptor Tyrosine Kinase Regulates Epithelial Mesenchymal Transition and the Expression of Pro-Fibrotic Markers via Src/Smad Signaling in HK-2 and NRK49F Cells. Int J Mol Sci. PMID 31690042
- Côté M et al. (2007) Human RON receptor tyrosine kinase induces complete epithelial-to-mesenchymal transition but causes cellular senescence. Biochem Biophys Res Commun. PMID 17588532
- Wilson CB et al. (2008) The RON receptor tyrosine kinase regulates IFN-gamma production and responses in innate immunity. J Immunol. PMID 18684919
- Moxley KM et al. (2016) Short-form Ron is a novel determinant of ovarian cancer initiation and progression. Genes Cancer. PMID 27551332
- Kauder SE et al. (2013) Functional consequences of the macrophage stimulating protein 689C inflammatory bowel disease risk allele. PLoS One. PMID 24409221
- Ganesan R et al. (2011) Proteolytic activation of pro-macrophage-stimulating protein by hepsin. Mol Cancer Res. PMID 21875933
- Privette Vinnedge LM et al. (2015) The DEK oncogene promotes cellular proliferation through paracrine Wnt signaling in Ron receptor-positive breast cancers. Oncogene. PMID 24954505
- Zhang K et al. (2008) Activation of RON differentially regulates claudin expression and localization: role of claudin-1 in RON-mediated epithelial cell motility. Carcinogenesis. PMID 18204077
- Ling Y et al. (2017) A novel RON splice variant lacking exon 2 activates the PI3K/AKT pathway via PTEN phosphorylation in colorectal carcinoma cells. Oncotarget. PMID 28388571
- Gunella G et al. (2006) Macrophage-stimulating protein differently affects human alveolar macrophages from smoker and non-smoker patients: evaluation of respiratory burst, cytokine release andNF-kappaB pathway. Br J Pharmacol. PMID 16633352
- Cunha S et al. (2014) The RON receptor tyrosine kinase promotes metastasis by triggering MBD4-dependent DNA methylation reprogramming. Cell Rep. PMID 24388747
- Chanda D et al. (2009) Hepatocyte growth factor family negatively regulates hepatic gluconeogenesis via induction of orphan nuclear receptor small heterodimer partner in primary hepatocytes. J Biol Chem. PMID 19720831
- Thobe MN et al. (2010) The Ron receptor tyrosine kinase positively regulates angiogenic chemokine production in prostate cancer cells. Oncogene. PMID 19838218
- Faham N et al. (2018) mTORC1 is a key mediator of RON-dependent breast cancer metastasis with therapeutic potential. NPJ Breast Cancer. PMID 30456298
- Danilkovitch A et al. (2000) Two independent signaling pathways mediate the antiapoptotic action of macrophage-stimulating protein on epithelial cells. Mol Cell Biol. PMID 10688668
- Tsutsui S et al. (2005) RON-regulated innate immunity is protective in an animal model of multiple sclerosis. Ann Neurol. PMID 15929040
- Wei X et al. (2005) Altered exon usage in the juxtamembrane domain of mouse and human RON regulates receptor activity and signaling specificity. J Biol Chem. PMID 16166096
- Santoro MM et al. (2003) Protein phosphatase 1 binds to phospho-Ser-1394 of the macrophage-stimulating protein receptor. Biochem J. PMID 14505491
- Ma Q et al. (2011) Ribosomal protein S6 kinase (RSK)-2 as a central effector molecule in RON receptor tyrosine kinase mediated epithelial to mesenchymal transition induced by macrophage-stimulating protein. Mol Cancer. PMID 21619683
- Baird AM et al. (2019) When RON MET TAM in Mesothelioma: All Druggable for One, and One Drug for All? Front Endocrinol (Lausanne). PMID 30863365
- Lu T et al. (2019) Macrophage stimulating protein preserves blood brain barrier integrity after intracerebral hemorrhage through recepteur d'origine nantais dependent GAB1/Src/β-catenin pathway activation in a mouse model. J Neurochem. PMID 30380151
- Zhao H et al. (2014) The Ron receptor tyrosine kinase activates c-Abl to promote cell proliferation through tyrosine phosphorylation of PCNA in breast cancer. Oncogene. PMID 23542172
- Chaudhuri A et al. (2013) Host genetic background impacts modulation of the TLR4 pathway by RON in tissue-associated macrophages. Immunol Cell Biol. PMID 23817579
- Zhang J et al. (2019) Overexpression of macrophage stimulating 1 enhances the anti-tumor effects of IL-24 in esophageal cancer via inhibiting ERK-Mfn2 signaling-dependent mitophagy. Biomed Pharmacother. PMID 30981108
- Wang Z et al. (2021) Short-form RON (sf-RON) enhances glucose metabolism to promote cell proliferation via activating β-catenin/SIX1 signaling pathway in gastric cancer. Cell Biol Toxicol. PMID 32399910
- Iwama A et al. (1996) STK/RON receptor tyrosine kinase mediates both apoptotic and growth signals via the multifunctional docking site conserved among the HGF receptor family. EMBO J. PMID 8918464
- Chanda D et al. (2016) MSP is a negative regulator of inflammation and lipogenesis in ex vivo models of non-alcoholic steatohepatitis. Exp Mol Med. PMID 27609031
- Jeong BC et al. (2020) Macrophage-Stimulating Protein Enhances Osteoblastic Differentiation via the Recepteur d'Origine Nantais Receptor and Extracellular Signal-Regulated Kinase Signaling Pathway. J Bone Metab. PMID 33317230